L-methionine biosynthesis via salvage pathway in Bryocella elongata

Class: Amino-acid biosynthesis. Proteins placed by automatic annotation (unreviewed entries).

Sub-pathway: S-methyl-5-thio-alpha-D-ribose 1-phosphate from S-methyl-5'-thioadenosine (phosphorylase route)
Step 1 of 1: S-methyl-5'-thioadenosine phosphorylase (EC 2.4.2.28). Genes: mtnP (SAMN05421819_3605, A0A1H6B8K7)
  S-methyl-5'-thioadenosine + phosphate = 5-(methylsulfanyl)-alpha-D-ribose 1-phosphate + adenine [RHEA:11852]

Sub-pathway: L-methionine from S-methyl-5-thio-alpha-D-ribose 1-phosphate
Step 1 of 6: S-methyl-5-thioribose-1-phosphate isomerase (EC 5.3.1.23). Genes: mtnA (SAMN05421819_0153, A0A1H5SCU6)
  5-(methylsulfanyl)-alpha-D-ribose 1-phosphate = 5-(methylsulfanyl)-D-ribulose 1-phosphate [RHEA:19989]
